Pathway: Biosynthesis of vancomycin group antibiotics - Crinalium epipsammum
KEGG pathway cep01055
Organism: Crinalium epipsammum (Prokaryotes > Bacteria > Cyanobacteriota > Crinalium)
Derived from the reference map by orthology, which does not show that the pathway is active here.
Class: Metabolism > Metabolism of terpenoids and polyketides

Reactions
* dTDP-glucose => dTDP-4-oxo-6-deoxy-D-glucose. dTDP-glucose <=> dTDP-4-oxo-6-deoxy-D-glucose + H2O (R06513, EC 4.2.1.46). Catalysed by dTDP-glucose 4,6-dehydratase: Cri9333_3969.
* (S)-4-Hydroxymandelate => 4-Hydroxyphenylglyoxylate. (S)-4-Hydroxymandelate + Oxygen <=> 4-Hydroxyphenylglyoxylate + Hydrogen peroxide (R06633, EC 1.1.3.46). Catalysed by 4-hydroxymandelate oxidase: Cri9333_3045.
